# Aminoacyl-tRNA biosynthesis - Clostridium gelidum
KEGG pathway cgel00970
Organism: Clostridium gelidum (Prokaryotes > Bacteria > Clostridia > Clostridium)
Derived from the reference map by orthology, which does not show that the pathway is active here.
Class: Genetic Information Processing > Translation

## Reactions
L-Tyrosine => L-Tyrosyl-tRNA(Tyr). ATP + L-Tyrosine + tRNA(Tyr) <=> AMP + Diphosphate + L-Tyrosyl-tRNA(Tyr) (R02918, EC 6.1.1.1). Catalysed by tyrosyl-tRNA synthetase: psyc5s11_39480, tyrS1 (psyc5s11_49290).
L-Alanine => L-Alanyl-tRNA. ATP + L-Alanine + tRNA(Ala) <=> AMP + Diphosphate + L-Alanyl-tRNA (R03038, EC 6.1.1.7). Catalysed by alanyl-tRNA synthetase: alaS (psyc5s11_42970), psyc5s11_51440.
L-Arginine => L-Arginyl-tRNA(Arg). ATP + L-Arginine + tRNA(Arg) <=> AMP + Diphosphate + L-Arginyl-tRNA(Arg) (R03646, EC 6.1.1.19). Catalysed by arginyl-tRNA synthetase: argS (psyc5s11_43980).
L-Aspartate => L-Aspartyl-tRNA(Asn). ATP + L-Aspartate + tRNA(Asn) <=> AMP + Diphosphate + L-Aspartyl-tRNA(Asn) (R03647, EC 6.1.1.23). Catalysed by nondiscriminating aspartyl-tRNA synthetase: aspC_1 (psyc5s11_20700).
L-Asparagine => L-Asparaginyl-tRNA(Asn). ATP + L-Asparagine + tRNA(Asn) <=> AMP + Diphosphate + L-Asparaginyl-tRNA(Asn) (R03648, EC 6.1.1.22). Catalysed by asparaginyl-tRNA synthetase: asnS (psyc5s11_00940).
L-Cysteine => L-Cysteinyl-tRNA(Cys). ATP + L-Cysteine + tRNA(Cys) <=> AMP + Diphosphate + L-Cysteinyl-tRNA(Cys) (R03650, EC 6.1.1.16). Catalysed by cysteinyl-tRNA synthetase: cysS (psyc5s11_01460).
L-Glutamine => Glutaminyl-tRNA. ATP + L-Glutamine + tRNA(Gln) <=> AMP + Diphosphate + Glutaminyl-tRNA (R03652, EC 6.1.1.18). Catalysed by glutaminyl-tRNA synthetase: glnS (psyc5s11_43890).
Glycine => Glycyl-tRNA(Gly). ATP + Glycine + tRNA(Gly) <=> AMP + Diphosphate + Glycyl-tRNA(Gly) (R03654, EC 6.1.1.14). Catalysed by glycyl-tRNA synthetase: glyS (psyc5s11_01240).
L-Histidine => L-Histidyl-tRNA(His). ATP + L-Histidine + tRNA(His) <=> AMP + Diphosphate + L-Histidyl-tRNA(His) (R03655, EC 6.1.1.21). Catalysed by histidyl-tRNA synthetase: hisS_1 (psyc5s11_31830), hisS_2 (psyc5s11_42530).
L-Isoleucine => L-Isoleucyl-tRNA(Ile). ATP + L-Isoleucine + tRNA(Ile) <=> AMP + Diphosphate + L-Isoleucyl-tRNA(Ile) (R03656, EC 6.1.1.5). Catalysed by isoleucyl-tRNA synthetase: ileS (psyc5s11_00460).
L-Leucine => L-Leucyl-tRNA. ATP + L-Leucine + tRNA(Leu) <=> AMP + Diphosphate + L-Leucyl-tRNA (R03657, EC 6.1.1.4). Catalysed by leucyl-tRNA synthetase: leuS (psyc5s11_49110).
L-Lysine => L-Lysyl-tRNA. ATP + L-Lysine + tRNA(Lys) <=> AMP + Diphosphate + L-Lysyl-tRNA (R03658, EC 6.1.1.6). Catalysed by lysyl-tRNA synthetase, class II: lysS (psyc5s11_01220).
L-Methionine => L-Methionyl-tRNA. ATP + L-Methionine + tRNA(Met) <=> AMP + Diphosphate + L-Methionyl-tRNA (R03659, EC 6.1.1.10). Catalysed by methionyl-tRNA synthetase: metG (psyc5s11_00540).
L-Methionyl-tRNA + 10-Formyltetrahydrofolate <=> Tetrahydrofolate + N-Formylmethionyl-tRNA (R03940, EC 2.1.2.9). Catalysed by methionyl-tRNA formyltransferase: fmt_1 (psyc5s11_41510), fmt_2 (psyc5s11_49460).
L-Phenylalanine => L-Phenylalanyl-tRNA(Phe). ATP + L-Phenylalanine + tRNA(Phe) <=> AMP + Diphosphate + L-Phenylalanyl-tRNA(Phe) (R03660, EC 6.1.1.20). Catalysed by phenylalanyl-tRNA synthetase alpha chain: pheS (psyc5s11_30940); phenylalanyl-tRNA synthetase beta chain: pheT (psyc5s11_30930).
L-Proline => L-Prolyl-tRNA(Pro). ATP + L-Proline + tRNA(Pro) <=> AMP + Diphosphate + L-Prolyl-tRNA(Pro) (R03661, EC 6.1.1.15). Catalysed by prolyl-tRNA synthetase: proS (psyc5s11_01450).
L-Serine => L-Seryl-tRNA(Ser). ATP + L-Serine + tRNA(Ser) <=> AMP + Diphosphate + L-Seryl-tRNA(Ser) (R03662, EC 6.1.1.11). Catalysed by seryl-tRNA synthetase: serS (psyc5s11_43490).
L-Threonine => L-Threonyl-tRNA(Thr). ATP + L-Threonine + tRNA(Thr) <=> AMP + Diphosphate + L-Threonyl-tRNA(Thr) (R03663, EC 6.1.1.3). Catalysed by threonyl-tRNA synthetase: thrS_1 (psyc5s11_03090), thrS_2 (psyc5s11_05040).
L-Tryptophan => L-Tryptophanyl-tRNA(Trp). ATP + L-Tryptophan + tRNA(Trp) <=> AMP + Diphosphate + L-Tryptophanyl-tRNA(Trp) (R03664, EC 6.1.1.2). Catalysed by tryptophanyl-tRNA synthetase: trpS (psyc5s11_12730).
L-Valine => L-Valyl-tRNA(Val). ATP + L-Valine + tRNA(Val) <=> AMP + Diphosphate + L-Valyl-tRNA(Val) (R03665, EC 6.1.1.9). Catalysed by valyl-tRNA synthetase: valS (psyc5s11_20770).
L-Aspartate => L-Aspartyl-tRNA(Asp). tRNA(Asp) + L-Aspartate + ATP <=> L-Aspartyl-tRNA(Asp) + Diphosphate + AMP (R05577, EC 6.1.1.12, 6.1.1.23). Catalysed by aspartyl-tRNA synthetase: aspS (psyc5s11_31820); nondiscriminating aspartyl-tRNA synthetase: aspC_1.
L-Glutamate => L-Glutamyl-tRNA(Glu). tRNA(Glu) + L-Glutamate + ATP <=> L-Glutamyl-tRNA(Glu) + Diphosphate + AMP (R05578, EC 6.1.1.17). Catalysed by glutamyl-tRNA synthetase: gltX (psyc5s11_43870).
L-Serine => L-Seryl-tRNA(Sec). ATP + L-Serine + tRNA(Sec) <=> AMP + Diphosphate + L-Seryl-tRNA(Sec) (R08218, EC 6.1.1.11). Catalysed by seryl-tRNA synthetase: serS.

## Other genes on the map
psyc5s11_t00020: tRNA-Ala [K14218]
psyc5s11_t00220: tRNA-Ala [K14218]
psyc5s11_t00630: tRNA-Ala [K14218]
psyc5s11_t00070: tRNA-Arg [K14219]
psyc5s11_t00680: tRNA-Arg [K14219]
psyc5s11_t00450: tRNA-Arg [K14219]
psyc5s11_t00290: tRNA-Arg [K14219]
psyc5s11_t00320: tRNA-Arg [K14219]
psyc5s11_t00200: tRNA-Asn [K14220]
psyc5s11_t00190: tRNA-Asn [K14220]
psyc5s11_t00210: tRNA-Asn [K14220]
psyc5s11_t00470: tRNA-Asn [K14220]
psyc5s11_t00690: tRNA-Asp [K14221]
psyc5s11_t00730: tRNA-Asp [K14221]
psyc5s11_t00770: tRNA-Asp [K14221]
psyc5s11_t00250: tRNA-Cys [K14222]
psyc5s11_t00340: tRNA-Gln [K14223]
psyc5s11_t00400: tRNA-Gln [K14223]
psyc5s11_t00710: tRNA-Glu [K14224]
psyc5s11_t00750: tRNA-Glu [K14224]
psyc5s11_t00790: tRNA-Glu [K14224]
psyc5s11_t00590: tRNA-Glu [K14224]
psyc5s11_t00370: tRNA-Gly [K14225]
psyc5s11_t00430: tRNA-Gly [K14225]
psyc5s11_t00280: tRNA-Gly [K14225]
psyc5s11_t00310: tRNA-Gly [K14225]
psyc5s11_t00380: tRNA-Gly [K14225]
psyc5s11_t00440: tRNA-Gly [K14225]
psyc5s11_t00330: tRNA-His [K14226]
psyc5s11_t00230: tRNA-Ile [K14227]
psyc5s11_t00460: tRNA-Ile [K14227]
psyc5s11_t00080: tRNA-Leu [K14228]
psyc5s11_t00130: tRNA-Leu [K14228]
psyc5s11_t00160: tRNA-Leu [K14228]
psyc5s11_t00180: tRNA-Leu [K14228]
psyc5s11_t00360: tRNA-Leu [K14228]
psyc5s11_t00420: tRNA-Leu [K14228]
psyc5s11_t00560: tRNA-Leu [K14228]
psyc5s11_t00580: tRNA-Leu [K14228]
psyc5s11_t00390: tRNA-Lys [K14229]
psyc5s11_t00650: tRNA-Lys [K14229]
psyc5s11_t00350: tRNA-Lys [K14229]
psyc5s11_t00410: tRNA-Lys [K14229]
psyc5s11_t00660: tRNA-Lys [K14229]
psyc5s11_t00010: tRNA-Met [K14230]
psyc5s11_t00090: tRNA-Met [K14230]
psyc5s11_t00100: tRNA-Met [K14230]
psyc5s11_t00110: tRNA-Met [K14230]
psyc5s11_t00120: tRNA-Met [K14230]
psyc5s11_t00140: tRNA-Met [K14230]
psyc5s11_t00150: tRNA-Met [K14230]
psyc5s11_t00170: tRNA-Met [K14230]
psyc5s11_t00640: tRNA-Met [K14230]
psyc5s11_t00240: tRNA-Phe [K14231]
psyc5s11_t00620: tRNA-Phe [K14231]
psyc5s11_t00270: tRNA-Pro [K14232]
psyc5s11_t00300: tRNA-Pro [K14232]
psyc5s11_t00610: tRNA-Pro [K14232]
psyc5s11_t00040: tRNA-Ser [K14233]
psyc5s11_t00060: tRNA-Ser [K14233]
psyc5s11_t00670: tRNA-Ser [K14233]
psyc5s11_t00030: tRNA-Ser [K14233]
psyc5s11_t00050: tRNA-Ser [K14233]
psyc5s11_t00500: tRNA-Thr [K14234]
psyc5s11_t00530: tRNA-Thr [K14234]
psyc5s11_t00720: tRNA-Thr [K14234]
psyc5s11_t00760: tRNA-Thr [K14234]
psyc5s11_t00260: tRNA-Thr [K14234]
psyc5s11_t00550: tRNA-Trp [K14235]
psyc5s11_t00600: tRNA-Trp [K14235]
psyc5s11_t00480: tRNA-Tyr [K14236]
psyc5s11_t00510: tRNA-Tyr [K14236]
psyc5s11_t00540: tRNA-Tyr [K14236]
psyc5s11_t00490: tRNA-Val [K14237]
psyc5s11_t00520: tRNA-Val [K14237]
psyc5s11_t00700: tRNA-Val [K14237]
psyc5s11_t00740: tRNA-Val [K14237]
psyc5s11_t00780: tRNA-Val [K14237]
